1-deoxy-D-xylulose 5-phosphate biosynthesis in Segetibacter aerophilus

Class: Metabolic intermediate biosynthesis. Proteins placed by automatic annotation (unreviewed entries).

Sub-pathway: 1-deoxy-D-xylulose 5-phosphate from D-glyceraldehyde 3-phosphate and pyruvate
Step 1 of 1: 1-deoxy-D-xylulose-5-phosphate synthase (EC 2.2.1.7). Genes: dxs (SAE01_19350, A0A512BBT6)
  D-glyceraldehyde 3-phosphate + pyruvate + H(+) = 1-deoxy-D-xylulose 5-phosphate + CO2 [RHEA:12605]
